Riboflavin biosynthesis in Ochrobactrum soli

Class: Cofactor biosynthesis. Proteins placed by automatic annotation (unreviewed entries).

Sub-pathway: 2-hydroxy-3-oxobutyl phosphate from D-ribulose 5-phosphate
Step 1 of 1: 3,4-dihydroxy-2-butanone-4-phosphate synthase (EC 4.1.99.12). Genes: ribB (HKX02_00295, A0A849KB83)
  D-ribulose 5-phosphate = (2S)-2-hydroxy-3-oxobutyl phosphate + formate + H(+) [RHEA:18457]

Sub-pathway: 5-amino-6-(D-ribitylamino)uracil from GTP
Step 2 of 4: diaminohydroxyphosphoribosylaminopyrimidine deaminase (EC 3.5.4.26); 5-amino-6-(5-phosphoribosylamino)uracil reductase (EC 1.1.1.193). Genes: ribD (HKX02_07865, A0A2P9HLL8)
  2,5-diamino-6-hydroxy-4-(5-phosphoribosylamino)-pyrimidine + H2O + H(+) = 5-amino-6-(5-phospho-D-ribosylamino)uracil + NH4(+) [RHEA:21868]
  5-amino-6-(5-phospho-D-ribitylamino)uracil + NADP(+) = 5-amino-6-(5-phospho-D-ribosylamino)uracil + NADPH + H(+) [RHEA:17845]

Sub-pathway: riboflavin from 2-hydroxy-3-oxobutyl phosphate and 5-amino-6-(D-ribitylamino)uracil
Step 1 of 2: 6,7-dimethyl-8-ribityllumazine synthase (EC 2.5.1.78). Genes: ribH (HKX02_07875, A0A2P9HLM9), ribH (HKX02_04820, A0A849KGP8)
  (2S)-2-hydroxy-3-oxobutyl phosphate + 5-amino-6-(D-ribitylamino)uracil = 6,7-dimethyl-8-(1-D-ribityl)lumazine + phosphate + 2 H2O + H(+) [RHEA:26152]
